KBase model GCF_000762265.1: genome-scale metabolic model of Methanobacterium formicicum

The model has 719 reactions, 787 metabolites and 357 genes. Metabolites by compartment: cytosol 749, extracellular space 38.
The model file names no subsystems; reactions are grouped by the subsystem or pathway that their identifiers have in BiGG, VMH, KEGG or MetaCyc, so a group may be only a fragment of its pathway.

Subsystems (reactions, genes):
- Reactions with no subsystem: 171, 61
- Exchange and demand reactions: 39, 0
- Glycerophospholipid metabolism: 32, 5
- Porphyrin and chlorophyll metabolism: 31, 17
- Pyrimidine metabolism: 29, 24
- Purine metabolism: 27, 21
- Phenylalanine, tyrosine and tryptophan biosynthesis: 19, 14
- Transport: 18, 12
- Lipopolysaccharide biosynthesis: 18, 0
- Glycine, serine and threonine metabolism: 15, 13
- Fatty acid biosynthesis: 15, 4
- Cysteine and methionine metabolism: 12, 11
- Glycolysis / Gluconeogenesis: 12, 12
- Methane metabolism: 12, 24
- Pantothenate and CoA biosynthesis: 11, 6
- Ubiquinone and other terpenoid-quinone biosynthesis: 11, 3
- Arginine and proline metabolism: 10, 8
- Histidine metabolism: 10, 10
- Terpenoid backbone biosynthesis: 10, 4
- Alanine, aspartate and glutamate metabolism: 10, 14
- Transport, Inner Membrane: 10, 3
- Folate biosynthesis: 10, 2
- Lipopolysaccharide Biosynthesis / Recycling: 10, 0
- Riboflavin metabolism: 9, 4
- Nicotinate and nicotinamide metabolism: 9, 7
- Valine, leucine and isoleucine biosynthesis: 8, 8
- Lysine biosynthesis: 8, 4
- Amino sugar and nucleotide sugar metabolism: 8, 6
- Inorganic Ion Transport and Metabolism: 7, 13
- Streptomycin biosynthesis: 6, 5
- Peptidoglycan biosynthesis: 6, 4
- Pyruvate metabolism: 5, 5
- Pentose phosphate pathway: 5, 4
- Thiamine metabolism: 5, 2
- Cofactor and Prosthetic Group Biosynthesis: 5, 3
- Fatty Acid Degradation: 4, 1
- Citrate cycle (TCA cycle): 4, 9
- Glyoxylate and dicarboxylate metabolism: 4, 5
- Nitrogen metabolism: 4, 5
- Fructose and mannose metabolism: 3, 4
- Inositol phosphate metabolism: 3, 2
- Valine, leucine and isoleucine degradation: 3, 1
- Propanoate metabolism: 3, 1
- D-Glutamine and D-glutamate metabolism: 3, 1
- Transport, extracellular: 2, 2
- Phenylalanine metabolism: 2, 3
- superpathway of chorismate metabolism: 2, 1
- Citric Acid Cycle: 2, 2
- Glutathione metabolism: 2, 2
- adenosylcobalamin biosynthesis II (aerobic): 2, 1
- Butanoate metabolism: 2, 3
- Vitamin B6 metabolism: 2, 3
- long-chain fatty acid activation: 2, 2
- One carbon pool by folate: 2, 0
- Caffeine metabolism: 2, 0
- Lipid A-core biosynthesis (E. coli K-12): 2, 0
- Cell Envelope Biosynthesis: 2, 0
- Oxidative Phosphorylation: 1, 2
- (aminomethyl)phosphonate degradation: 1, 3
- Cysteine Metabolism: 1, 1
- Transport, Vacuolar: 1, 0
- Purine and Pyrimidine Biosynthesis: 1, 2
- Peptidoglycan Metabolism: 1, 2
- Synthesis and degradation of ketone bodies: 1, 1
- Pentose and glucuronate interconversions: 1, 1
- Lysine degradation: 1, 0
- Galactose metabolism: 1, 3
- Polyketide sugar unit biosynthesis: 1, 1
- enterobacterial common antigen biosynthesis: 1, 1
- aerobic respiration I (cytochrome c): 1, 2
- Benzoate degradation: 1, 2
- Fatty acid elongation: 1, 1
- Central Metabolism: 1, 5
- Carbon fixation pathways in prokaryotes: 1, 2
- Glycerolipid metabolism: 1, 1
- Channel-type facilitator: 1, 3
- superpathway of histidine, purine, and pyrimidine biosynthesis: 1, 2
- Transport, Outer Membrane Porin: 1, 1
- Fatty acid activation: 1, 2
- Nucleotide Metabolism: 1, 0
- Teichoic acid biosynthesis: 1, 0
- Fatty Acid Metabolism: 1, 0
- D-Alanine metabolism: 1, 0
- L-isoleucine degradation I: 1, 0
- superpathway of phospholipid biosynthesis I (bacteria): 1, 0
- Toluene degradation: 1, 0
- L-leucine degradation I: 1, 0
- Carbon fixation in photosynthetic organisms: 1, 0
- Fatty acid synthesis: 1, 0
- L-lysine biosynthesis I: 1, 0
- Valine, leucine, and isoleucine metabolism: 1, 0
- superpathway of (Kdo)2-lipid A biosynthesis: 1, 0
- superpathway of purine nucleotides de novo biosynthesis II: 1, 0
- beta-Alanine metabolism: 1, 0
- Chloroalkane and chloroalkene degradation: 1, 0
- Taurine and hypotaurine metabolism: 1, 0

Biomass reaction GramNegativeBiomass auto biomass: 35.5403 H2O + 40.1102 ATP + 0.00309647 NAD + 0.00309647 NADP + 0.00309647 CoA + 0.00309647 FAD + 0.00309647 Pyridoxal phosphate + 0.00309647 S-Adenosyl-L-methionine + 0.219088 L-Glutamate + 0.00309647 Heme + 0.00309647 Mn2+ + 0.50987 Glycine + 0.00309647 Zn2+ + 0.427934 L-Alanine + 0.135407 GTP + 0.285438 L-Lysine + 0.200831 L-Aspartate + 0.00309647 GSH + 0.00309647 Sulfate + 0.246697 L-Arginine + 0.0841036 CTP + 0.219088 L-Glutamine + 0.179456 L-Serine + 0.00309647 TPP + 0.00309647 Cu2+ + 0.127801 L-Methionine + 0.0908319 UTP + 0.00309647 Ca2+ + 0.0472019 L-Tryptophan + 0.154519 L-Phenylalanine + 0.120677 L-Tyrosine + 0.0761465 L-Cysteine + 0.00309647 Tetrahydrofolate + 0.00309647 Cl- + 0.375389 L-Leucine + 0.01881 dATP + 0.00309647 Putrescine + 0.0792636 L-Histidine + 0.184355 L-Proline + 0.200831 L-Asparagine + 0.00309647 Co2+ + 0.352233 L-Valine + 0.211073 L-Threonine + 0.00309647 Calomide + 0.00309647 10-Formyltetrahydrofolate + 0.00309647 K+ + 0.00309647 Riboflavin + 0.0132343 dGTP + 0.00309647 Mg + 0.00309647 Spermidine + 0.241799 L-Isoleucine + 0.00309647 5-Methyltetrahydrofolate + 0.0132343 dCTP + 0.01881 TTP + 0.00309647 Siroheme + 0.0250106 Bactoprenyl diphosphate + 0.00309647 Fe2+ + 0.00309647 fe3 + 0.00309647 ACP + 0.00309647 2-Demethylmenaquinone 8 + 0.0250106 core oligosaccharide lipid A + 0.00309647 Menaquinone 8 + 0.010648 phosphatidylethanolamine dioctadecanoyl + 0.010648 Phosphatidylglycerol dioctadecanoyl + 0.00309647 Ubiquinone-8 + 0.0250106 Peptidoglycan polymer (n subunits) + 0.010648 Diisoheptadecanoylphosphatidylethanolamine + 0.010648 Dianteisoheptadecanoylphosphatidylethanolamine + 0.010648 Diisoheptadecanoylphosphatidylglycerol + 0.010648 Dianteisoheptadecanoylphosphatidylglycerol + 0.010648 Stearoylcardiolipin (B. subtilis) + 0.010648 Isoheptadecanoylcardiolipin (B. subtilis) + 0.010648 Anteisoheptadecanoylcardiolipin (B. subtilis) + Protein biosynthesis + DNA replication + RNA transcription => 40 ADP + 39.9969 Phosphate + 0.484607 PPi + 40 H+ + 0.00309647 Dimethylbenzimidazole + 0.00309647 Cobinamide + Biomass + 0.00309647 apo-ACP + 0.0250106 Peptidoglycan polymer (n-1 subunits)